# Cysteine and methionine metabolism - Escherichia coli BL21(DE3)
KEGG pathway ebe00270
Organism: Escherichia coli BL21(DE3) (Prokaryotes > Bacteria > Enterobacteria > Escherichia)
Genes are placed on KEGG's reference pathway by orthology. The organism may not use every step.
Class: Metabolism > Amino acid metabolism

Cysteine and methionine are sulfur-containing amino acids. Cysteine is synthesized from serine through different pathways in different organism groups. In bacteria and plants, cysteine is converted from serine (via acetylserine) by transfer of hydrogen sulfide. In animals, methionine-derived homocysteine is used as sulfur source and its condensation product with serine (cystathionine) is converted to cysteine. Cysteine is metabolized to pyruvate in multiple routes. Methionine is an essential amino acid, which animals cannot synthesize. In bacteria and plants, methionine is synthesized from aspartate. S-Adenosylmethionine (SAM), synthesized from methionine and ATP, is a methyl group donor in many important transfer reactions including DNA methylation for regulation of gene expression. SAM may also be used to regenerate methionine in the methionine salvage pathway.

[Methionine biosynthesis, aspartate => homoserine => methionine (module M00017, complete in this genome)]
1. L-Aspartate => 4-Phospho-L-aspartate. ATP + L-Aspartate <=> ADP + 4-Phospho-L-aspartate (R00480, EC 2.7.2.4). Catalysed by aspartate kinase: lysC (B21_03856); bifunctional aspartokinase / homoserine dehydrogenase 1: thrA (B21_00002); bifunctional aspartokinase / homoserine dehydrogenase 2: metL (B21_03775).
2. 4-Phospho-L-aspartate => L-Aspartate 4-semialdehyde. L-Aspartate 4-semialdehyde + Orthophosphate + NADP+ <=> 4-Phospho-L-aspartate + NADPH + H+ (R02291, EC 1.2.1.11). Catalysed by aspartate-semialdehyde dehydrogenase: asd (B21_03238).
3. L-Aspartate 4-semialdehyde <=> L-Homoserine. L-Homoserine + NAD+ <=> L-Aspartate 4-semialdehyde + NADH + H+ (R01773, EC 1.1.1.3). Catalysed by bifunctional aspartokinase / homoserine dehydrogenase 1: thrA; bifunctional aspartokinase / homoserine dehydrogenase 2: metL. Alternatively: L-Homoserine + NADP+ <=> L-Aspartate 4-semialdehyde + NADPH + H+ (R01775, EC 1.1.1.3). Catalysed by bifunctional aspartokinase / homoserine dehydrogenase 1: thrA; bifunctional aspartokinase / homoserine dehydrogenase 2: metL.
4. L-Homoserine <=> O-Succinyl-L-homoserine. Succinyl-CoA + L-Homoserine <=> CoA + O-Succinyl-L-homoserine (R01777, EC 2.3.1.46). Catalysed by homoserine O-succinyltransferase/O-acetyltransferase: metA (B21_03845).
5. O-Succinyl-L-homoserine => L-Cystathionine. O-Succinyl-L-homoserine + L-Cysteine <=> L-Cystathionine + Succinate (R03260, EC 2.5.1.48). Catalysed by cystathionine gamma-synthase: metB (B21_03774).
6. From the product of step 3: L-Homoserine => O-Phospho-L-homoserine. ATP + L-Homoserine <=> ADP + O-Phospho-L-homoserine (R01771, EC 2.7.1.39). Catalysed by homoserine kinase: thrB (B21_00003).
7. O-Phospho-L-homoserine => L-Cystathionine. Reaction R13363. No gene is listed for this step.
8. L-Cystathionine => L-Homocysteine. L-Cystathionine + H2O <=> L-Homocysteine + Ammonia + Pyruvate (R01286, EC 4.4.1.13). Catalysed by cysteine-S-conjugate beta-lyase: metC (B21_02831); cysteine-S-conjugate beta-lyase: malY (B21_01581).
9. L-Homocysteine => L-Methionine. 5-Methyltetrahydrofolate + L-Homocysteine <=> Tetrahydrofolate + L-Methionine (R00946, EC 2.1.1.13). Catalysed by 5-methyltetrahydrofolate--homocysteine methyltransferase: metH (B21_03851). Alternatively: 5-Methyltetrahydropteroyltri-L-glutamate + L-Homocysteine <=> Tetrahydropteroyltri-L-glutamate + L-Methionine (R04405, EC 2.1.1.14). Catalysed by 5-methyltetrahydropteroyltriglutamate--homocysteine methyltransferase: metE (B21_03657).

[Cysteine biosynthesis, serine => cysteine (module M00021, complete in this genome)]
1. L-Serine <=> O-Acetyl-L-serine. L-Serine + Acetyl-CoA <=> O-Acetyl-L-serine + CoA (R00586, EC 2.3.1.30). Catalysed by serine O-acetyltransferase: cysE (B21_03416).
2. O-Acetyl-L-serine + Hydrogen sulfide => L-Cysteine. O-Acetyl-L-serine + Hydrogen sulfide <=> L-Cysteine + Acetate (R00897, EC 2.5.1.47). Catalysed by cysteine synthase: cysK (B21_02275).

[Cysteine biosynthesis, methionine => cysteine (module M00609, partly present)]
1. L-Methionine => S-Adenosyl-L-methionine. Orthophosphate + Diphosphate + S-Adenosyl-L-methionine <=> ATP + L-Methionine + H2O (R00177, EC 2.5.1.6). Catalysed by S-adenosylmethionine synthetase: metK (B21_02735).
2. S-Adenosyl-L-methionine => S-Adenosyl-L-homocysteine. Reaction R10404. No gene is listed for this step.
3. S-Adenosyl-L-homocysteine => S-Ribosyl-L-homocysteine. S-Adenosyl-L-homocysteine + H2O <=> S-Ribosyl-L-homocysteine + Adenine (R00194, EC 3.2.2.9). Catalysed by adenosylhomocysteine nucleosidase: mtn (B21_00157).
4. S-Ribosyl-L-homocysteine => L-Homocysteine. S-Ribosyl-L-homocysteine <=> (S)-4,5-Dihydroxypentane-2,3-dione + L-Homocysteine (R01291, EC 4.4.1.21). Catalysed by S-ribosylhomocysteine lyase: luxS (B21_02507).
5. L-Homocysteine => L-Cystathionine. Reaction R10305. No gene is listed for this step.
6. L-Cystathionine <=> L-Cysteine. Reaction R01001. No gene is listed for this step.

[Further reactions]
S-Adenosyl-L-methionine => S-Adenosylmethioninamine. S-Adenosyl-L-methionine + H+ <=> S-Adenosylmethioninamine + CO2 (R00178, EC 4.1.1.50). Catalysed by S-adenosylmethionine decarboxylase: speD (B21_00118).
S-Adenosylmethioninamine => 5'-Methylthioadenosine. S-Adenosylmethioninamine + Putrescine <=> 5'-Methylthioadenosine + Spermidine (R01920, EC 2.5.1.16). Catalysed by spermidine synthase: speE (B21_00119).
5'-Methylthioadenosine => 5-Methylthio-D-ribose. 5'-Methylthioadenosine + H2O <=> Adenine + 5-Methylthio-D-ribose (R01401, EC 3.2.2.9). Catalysed by adenosylhomocysteine nucleosidase: mtn.
5'-Methylthioadenosine => S-Methyl-5-thio-D-ribose 1-phosphate. 5'-Methylthioadenosine + Orthophosphate <=> Adenine + S-Methyl-5-thio-D-ribose 1-phosphate (R01402, EC 2.4.2.28). Catalysed by purine-nucleoside/S-methyl-5'-thioadenosine phosphorylase / adenosine deaminase: yfiH (B21_02447).
4-Methylthio-2-oxobutanoic acid => L-Methionine. 4-Methylthio-2-oxobutanoic acid + L-Glutamate <=> L-Methionine + 2-Oxoglutarate (R07396, EC 2.6.1.57). Catalysed by aromatic-amino-acid transaminase: tyrB (B21_03886).
L-Homoserine => O-Acetyl-L-homoserine. Acetyl-CoA + L-Homoserine <=> CoA + O-Acetyl-L-homoserine (R01776, EC 2.3.1.31). Catalysed by homoserine O-succinyltransferase/O-acetyltransferase: metA.
O-Acetyl-L-homoserine => L-Homocysteine. O-Acetyl-L-homoserine + Thiosulfate + Thioredoxin + H+ <=> L-Homocysteine + Sulfite + Thioredoxin disulfide + Acetate (R02026). Catalysed by cystathionine gamma-synthase: metB.
O-Acetyl-L-homoserine => L-Cystathionine. O-Acetyl-L-homoserine + L-Cysteine <=> L-Cystathionine + Acetate (R03217, EC 2.5.1.48). Catalysed by cystathionine gamma-synthase: metB.
O-Succinyl-L-homoserine => 2-Oxobutanoate. O-Succinyl-L-homoserine + H2O <=> 2-Oxobutanoate + Succinate + Ammonia (R00999, EC 2.5.1.48). Catalysed by cystathionine gamma-synthase: metB.
2-Oxobutanoate <=> (S)-2-Aminobutanoate. (S)-2-Aminobutanoate + 2-Oxoglutarate <=> 2-Oxobutanoate + L-Glutamate (R10991, EC 2.6.1.42). Catalysed by branched-chain amino acid aminotransferase: ilvE (B21_03597).
(S)-2-Aminobutanoate => gamma-L-Glutamyl-L-2-aminobutyrate. ATP + L-Glutamate + (S)-2-Aminobutanoate <=> ADP + Orthophosphate + gamma-L-Glutamyl-L-2-aminobutyrate (R10993, EC 6.3.2.2). Catalysed by glutamate---cysteine ligase: gshA (B21_02508).
O-Succinyl-L-homoserine => L-Homocysteine. O-Succinyl-L-homoserine + Hydrogen sulfide <=> L-Homocysteine + Succinate (R01288, EC 2.5.1.48). Catalysed by cystathionine gamma-synthase: metB.
L-Cysteine <=> Pyruvate. L-Cysteine + H2O <=> Hydrogen sulfide + Pyruvate + Ammonia (R00782, EC 4.4.1.13). Catalysed by cysteine-S-conjugate beta-lyase: metC; cysteine-S-conjugate beta-lyase: malY.
3-Sulfino-L-alanine => 3-Sulfinylpyruvate. 3-Sulfino-L-alanine + 2-Oxoglutarate <=> 3-Sulfinylpyruvate + L-Glutamate (R02619, EC 2.6.1.1). Catalysed by aspartate aminotransferase: aspC (B21_00939).
Mercaptopyruvate => Pyruvate. Mercaptopyruvate + Thioredoxin <=> Hydrogen sulfide + Pyruvate + Thioredoxin disulfide (R03105, EC 2.8.1.2). Catalysed by thiosulfate/3-mercaptopyruvate sulfurtransferase: sseA (B21_02375).
L-Cysteine <=> Mercaptopyruvate. L-Cysteine + 2-Oxoglutarate <=> Mercaptopyruvate + Glutamate (R00896, EC 2.6.1.1). Catalysed by aspartate aminotransferase: aspC.
L-Cysteate <=> 3-Sulfopyruvate. L-Cysteate + 2-Oxoglutarate <=> 3-Sulfopyruvate + L-Glutamate (R02433, EC 2.6.1.1). Catalysed by aspartate aminotransferase: aspC.
L-Cysteine <=> D-Cysteine (R00903, EC 5.1.1.10). Catalysed by amino-acid racemase: ygeA (B21_02649).
L-Cystine => Thiocysteine. L-Cystine + H2O <=> Pyruvate + Ammonia + Thiocysteine (R02408, EC 4.4.1.13). Catalysed by cysteine-S-conjugate beta-lyase: metC; cysteine-S-conjugate beta-lyase: malY.
L-Serine => Dehydroalanine. L-Serine <=> Dehydroalanine + H2O (R00590, EC 4.3.1.17). Catalysed by L-serine dehydratase: sdaA (B21_01772), sdaB (B21_02604), tdcG (B21_02930).
O-Phospho-L-serine <=> 3-Phosphonooxypyruvate. O-Phospho-L-serine + 2-Oxoglutarate <=> 3-Phosphonooxypyruvate + L-Glutamate (R04173, EC 2.6.1.52). Catalysed by phosphoserine aminotransferase: serC (B21_00918).
3-Phosphonooxypyruvate <=> 3-Phospho-D-glycerate. 3-Phospho-D-glycerate + NAD+ <=> 3-Phosphonooxypyruvate + NADH + H+ (R01513, EC 1.1.1.95). Catalysed by D-3-phosphoglycerate dehydrogenase / 2-oxoglutarate reductase: serA (B21_02707).
O-Phospho-L-serine => L-Cysteine. O-Phospho-L-serine + Hydrogen sulfide <=> L-Cysteine + Orthophosphate (R07274, EC 2.5.1.47). Catalysed by cysteine synthase: cysK.
O-Acetyl-L-serine => S-Sulfo-L-cysteine. O-Acetyl-L-serine + Thiosulfate <=> S-Sulfo-L-cysteine + Acetate (R03132, EC 2.5.1.144). Catalysed by S-sulfo-L-cysteine synthase (O-acetyl-L-serine-dependent): cysM (B21_02282).
L-Methionine S-oxide => L-Methionine. L-Methionine + Thioredoxin disulfide + H2O <=> L-Methionine S-oxide + Thioredoxin (R02025, EC 1.8.4.14). Catalysed by L-methionine (R)-S-oxide reductase: yebR (B21_01791).
(2R)-3-Sulfolactate <=> 3-Sulfopyruvate. (2R)-3-Sulfolactate + NAD+ <=> 3-Sulfopyruvate + NADH + H+ (R07136, EC 1.1.1.37). Catalysed by malate dehydrogenase: mdh (B21_03047).

[Compounds on the reference map, across all species]
S-Adenosyl-L-methionine; S-Adenosyl-L-homocysteine; Pyruvate; L-Alanine; L-Aspartate; Glutathione; Sulfate; L-Serine; L-Methionine; Sulfite; L-Cysteine; 2-Oxobutanoate; L-Homocysteine; 5'-Methylthioadenosine; 3-Phospho-D-glycerate; L-Homoserine; Hydrogen sulfide; Methanethiol; L-Aspartate 4-semialdehyde; L-Cystine; L-Cysteate; 3-Sulfino-L-alanine; D-Cysteine; Mercaptopyruvate; O-Acetyl-L-serine; O-Phospho-L-serine; O-Acetyl-L-homoserine; O-Succinyl-L-homoserine; S-Adenosylmethioninamine; 4-Methylthio-2-oxobutanoic acid; 1-Aminocyclopropane-1-carboxylate; L-Homocystine; Thiocysteine; Dehydroalanine; L-Cystathionine; (S)-2-Aminobutanoate; L-Methionine S-oxide; 4-Phospho-L-aspartate; 5-Methylthio-D-ribose; N-Formylmethionine; 3-Phosphonooxypyruvate; S-Inosyl-L-homocysteine; S-Ribosyl-L-homocysteine; S-Methyl-5-thio-D-ribose 1-phosphate; S-Methyl-5-thio-D-ribulose 1-phosphate; Nicotianamine; Aminoacyl-L-methionine; S-Glutathionyl-L-cysteine; 3-Sulfinylpyruvate; 3-Sulfopyruvate; 3-Mercaptolactate; S-Sulfo-L-cysteine; Ethylene; 3-(Methylthio)propanoate; Sulfur dioxide; 1-Deoxy-D-xylulose 5-phosphate; HSO3-; (S)-3-Sulfolactate; (2R)-3-Sulfolactate; 1,2-Dihydroxy-5-(methylthio)pent-1-en-3-one; 2,3-Diketo-5-methylthiopentyl-1-phosphate; 2-Hydroxy-3-keto-5-methylthiopentenyl-1-phosphate; N-Acyl-L-homoserine lactone; 5'-S-Methyl-5'-thioinosine; gamma-L-Glutamyl-L-2-aminobutyrate; Ophthalmate; S-Methyl-1-thio-D-xylulose 5-phosphate

[Modules complete in this genome]
Cysteine biosynthesis, serine => cysteine (M00021)
Methionine biosynthesis, aspartate => homoserine => methionine (M00017)

[Related pathways]
Glycolysis / Gluconeogenesis; Alanine, aspartate and glutamate metabolism; Glycine, serine and threonine metabolism; Valine, leucine and isoleucine biosynthesis; Taurine and hypotaurine metabolism; Glutathione metabolism; Pyruvate metabolism; Propanoate metabolism; Pantothenate and CoA biosynthesis; Terpenoid backbone biosynthesis; Sulfur metabolism
